External stimuli response > light > UV-A/blue light > cryptochrome-mediated photoperception > cryptochrome-signalling inhibitor (BIC)
Schrenkiella parvula, MapMan bin assignment (PLAZA 5.0)

Identifier: 26.1.2.1.3
Parent bin: External stimuli response > light > UV-A/blue light > cryptochrome-mediated photoperception

Genes assigned to this bin (2):
- Sp5g09590
- Sp5g16790
